GDP-alpha-D-mannose biosynthesis in Papaver somniferum

Class: Nucleotide-sugar biosynthesis. Proteins placed by automatic annotation (unreviewed entries).

Sub-pathway: alpha-D-mannose 1-phosphate from D-fructose 6-phosphate
Step 1 of 2: mannose-6-phosphate isomerase (EC 5.3.1.8). Genes: C5167_005384 (A0A4Y7JE65), C5167_023205 (A0A4Y7JNV5)
  D-mannose 6-phosphate = D-fructose 6-phosphate [RHEA:12356]
Step 2 of 2: phosphomannomutase (EC 5.4.2.8). Genes: C5167_039740 (A0A4Y7IGG1), C5167_004801 (A0A4Y7JCH8), C5167_048468 (A0A4Y7KKT6), C5167_050948 (A0A4Y7KQ19), C5167_050947 (A0A4Y7KU93)
  alpha-D-mannose 1-phosphate = D-mannose 6-phosphate [RHEA:11140]

Not placed at a step:
Other members. Genes: C5167_050079 (A0A4Y7KRK0), C5167_000077 (A0A4Y7KUD6), C5167_046992 (A0A4Y7LJA8)
